Histidine biosynthesis in Halosolutus gelatinilyticus SQT-29-1

Genome GCF_023028105.1 (Euryarchaeota); 10 of 11 orthologous groups present.

- PrsA, Phosphoribosylpyrophosphate synthetase (COG0462; EC 2.7.6.1): MUH00_RS07115 (WP_247003400.1, 290 aa)
- HisG, ATP phosphoribosyltransferase (COG0040; EC 2.4.2.17): MUH00_RS06880 (WP_247003325.1, 283 aa)
- HisI2, Phosphoribosyl-ATP pyrophosphohydrolase (COG0140; EC 3.6.1.31): MUH00_RS05910 (WP_247002986.1, 94 aa)
- HisI1, Phosphoribosyl-AMP cyclohydrolase (COG0139; EC 3.5.4.19): MUH00_RS07070 (WP_247003391.1, 123 aa)
- HisA, Phosphoribosylformimino-5-aminoimidazole carboxamide ribonucleotide (ProFAR) isomerase (COG0106; EC 5.3.1.16): MUH00_RS07355 (WP_247003448.1, 248 aa)
- HisF, Imidazole glycerol-phosphate, synthase subunit (COG0107; EC 4.3.2.10): MUH00_RS16625 (WP_247000494.1, 271 aa)
- HisH, Imidazole glycerol-phosphate synthase, glutamine amidotransferase subunit (COG0118; EC 4.3.2.10): MUH00_RS04625 (WP_247002593.1, 220 aa)
- HisB2, Imidazole glycerol-phosphate dehydratase (COG0131; EC 4.2.1.19): MUH00_RS07365 (WP_247003450.1, 195 aa)
- HIS2, Histidinol phosphatase, PHP family (COG1387; EC 3.1.3.15): MUH00_RS01405 (WP_247001935.1, 583 aa), MUH00_RS01510 (WP_247004041.1, 238 aa)
- HisD, Histidinol dehydrogenase (COG0141; EC 1.1.1.23): MUH00_RS17015 (WP_247000631.1, 430 aa)
Not found in this genome: HisB1/GmhB (COG0241)
